One subsystem of KBase model GCF_001274535.1, a genome-scale metabolic model of Leptotrichia sp. oral taxon 212: 3 reactions and 4 genes.
The model file names no subsystems; reactions are grouped by the subsystem or pathway that their identifiers have in BiGG, VMH, KEGG or MetaCyc, so a group may be only a fragment of its pathway.

reaction | equation | compartment | EC | gene rule | PMID
D-erythrose 4-phosphate:NAD+ oxidoreductase | H2O + NAD + D-Erythrose4-phosphate → NADH + 2 H+ + 4-Phosphoerythronate | cytosol | 1.2.1.72 | AMK43_RS00235 | -
O-Phospho-4-hydroxy-L-threonine phospho-lyase (adding water) | H2O + 4-(Phosphonooxy)-threonine → Phosphate + 4-Hydroxy-L-threonine | cytosol | 4.2.3.1 | AMK43_RS06085 | -
Pyridoxal 5-phosphate synthase | L-Glutamine + Glyceraldehyde3-phosphate + D-Ribulose5-phosphate → 3 H2O + Phosphate + Pyridoxal phosphate + L-Glutamate + H+ | cytosol | - | AMK43_RS01745 or AMK43_RS01750 | -

Genes: AMK43_RS00235, AMK43_RS06085, AMK43_RS01745, AMK43_RS01750

Subsystem: Vitamin B6 metabolism